Pyridoxine 5'-phosphate biosynthesis in Neisseria sicca ATCC 29256

Class: Cofactor biosynthesis. Proteins placed by automatic annotation (unreviewed entries).

Sub-pathway: pyridoxine 5'-phosphate from D-erythrose 4-phosphate
Step 3 of 5: phosphoserine transaminase (EC 2.6.1.52). Genes: serC (NEISICOT_01635, C6M536)
  4-(phosphooxy)-L-threonine + 2-oxoglutarate = (R)-3-hydroxy-2-oxo-4-phosphooxybutanoate + L-glutamate [RHEA:16573]
  O-phospho-L-serine + 2-oxoglutarate = 3-phosphooxypyruvate + L-glutamate [RHEA:14329]
Step 4 of 5: 4-hydroxythreonine-4-phosphate dehydrogenase (EC 1.1.1.262). Genes: pdxA (NEISICOT_03503, C6MAC1)
  4-(phosphooxy)-L-threonine + NAD(+) = 3-amino-2-oxopropyl phosphate + CO2 + NADH [RHEA:32275]
Step 5 of 5: pyridoxine 5'-phosphate synthase (EC 2.6.99.2). Genes: pdxJ (NEISICOT_00019, C6M0J5)
  3-amino-2-oxopropyl phosphate + 1-deoxy-D-xylulose 5-phosphate = pyridoxine 5'-phosphate + phosphate + 2 H2O + H(+) [RHEA:15265]
